One subsystem of iYali4 (Yarrowia_lipolytica_W29-GEM), a genome-scale metabolic model of Yarrowia lipolytica CLIB122: 6 reactions and 3 genes.

1. ribonucleotide reductase
   ADP + TRX1 → dADP + H2O + TRX1 disulphide  (cytoplasm)
   Genes: YALI0B03630g or YALI0D03333g or YALI0F31735g

2. ribonucleotide reductase
   ADP + TRX1 → dADP + H2O + TRX1 disulphide  (nucleus)
   Genes: YALI0B03630g or YALI0D03333g or YALI0F31735g

3. ribonucleotide reductase
   CDP + TRX1 → dCDP + H2O + TRX1 disulphide  (cytoplasm)
   Genes: YALI0B03630g or YALI0D03333g or YALI0F31735g

4. ribonucleotide reductase
   CDP + TRX1 → dCDP + H2O + TRX1 disulphide  (nucleus)
   Genes: YALI0B03630g or YALI0D03333g or YALI0F31735g

5. ribonucleotide reductase
   GDP + TRX1 → dGDP + H2O + TRX1 disulphide  (cytoplasm)
   Genes: YALI0B03630g or YALI0D03333g or YALI0F31735g

6. ribonucleotide reductase
   GDP + TRX1 → dGDP + H2O + TRX1 disulphide  (nucleus)
   Genes: YALI0B03630g or YALI0D03333g or YALI0F31735g

Subsystem: Purine metabolism / Pyrimidine metabolism / Glutathione metabolism